Glycerophospholipid metabolism in Lysinibacillus odysseyi 34hs 1 NBRC 100172
Subsystem of EMBL GEMs Lysinibacillus odysseyi 34hs 1 NBRC 100172, a genome-scale metabolic model of Lysinibacillus odysseyi 34hs 1 NBRC 100172. It holds 80 reactions and 12 genes.
The model file names no subsystems; reactions are grouped by the subsystem or pathway that their identifiers have in BiGG, VMH, KEGG or MetaCyc, so a group may be only a fragment of its pathway.

- 2-Acyl-sn-glycero-3-phosphoethanolamine (n-C16:0) + ATP + Hexadecanoate (n-C16:0) => AMP + Phosphatidylethanolamine (dihexadecanoyl, n-C16:0) + Diphosphate in the cytosol. 2-acyl-glycerophospho-ethanolamine acyltransferase (n-C16:0) (EC 2.3.1.40), no gene assigned.
- 2-Acyl-sn-glycero-3-phosphoethanolamine (n-C16:1) + ATP + Hexadecenoate (n-C16:1) => AMP + Phosphatidylethanolamine (dihexadec-9enoyl, n-C16:1) + Diphosphate in the cytosol. 2-acyl-glycerophospho-ethanolamine acyltransferase (n-C16:1), no gene assigned.
- 2-Acyl-sn-glycero-3-phosphoglycerol (n-C14:0) + ATP + Tetradecanoate (n-C14:0) => AMP + Phosphatidylglycerol (ditetradecanoyl, n-C14:0) + Diphosphate in the cytosol. 2-acyl-glycerophospho-glycerol acyltransferase (n-C14:0), no gene assigned.
- Dodecanoyl-ACP (n-C12:0ACP) + H+ + Phosphate => Acyl carrier protein + Dodecanoly-phosphate (n-C12:0) in the cytosol. Acyl-(acyl carrier protein):phosphate acyltransferase (C12:0), encoded by WP_036151166.1.
- Dodecanoly-phosphate (n-C12:0) + Glycerol 3-phosphate => 1-dodecanoyl-sn-glycerol 3-phosphate + H+ + Phosphate in the cytosol. Acyl-phosphate:glycerol-3-phosphate acyltransferase (C12:0), encoded by WP_036159043.1.
- 1-dodecanoyl-sn-glycerol 3-phosphate + Dodecanoyl-ACP (n-C12:0ACP) => Acyl carrier protein + 1,2-didodecanoyl-sn-glycerol 3-phosphate in the cytosol. 1-tetradecanoyl-sn-glycerol 3-phosphate O-acyltransferase (n-C12:0) (EC 2.3.1.51), no gene assigned.
- CTP + H+ + 1,2-didodecanoyl-sn-glycerol 3-phosphate => CDP-1,2-didodecanoylglycerol + Diphosphate in the cytosol. CDP-diacylglycerol synthetase (n-C12:0) (EC 2.7.7.41), encoded by WP_036156236.1.
- CDP-1,2-didodecanoylglycerol + L-Serine => CMP + H+ + Phosphatidylserine (didodecanoyl, n-C12:0) in the cytosol. Phosphatidylserine syntase (n-C12:0) (EC 2.7.8.8), encoded by WP_036156719.1.
- H+ + Phosphatidylserine (didodecanoyl, n-C12:0) => CO2 + Phosphatidylethanolamine (didodecanoyl, n-C12:0) in the cytosol. Phosphatidylserine decarboxylase (n-C12:0) (EC 4.1.1.65), no gene assigned.
- H+ + Myristoyl-ACP (n-C14:0ACP) + Phosphate => Acyl carrier protein + Tetradecanoyl-phosphate (n-C14:0) in the cytosol. Acyl-(acyl carrier protein):phosphate acyltransferase (C14:0), encoded by WP_036151166.1.
- Glycerol 3-phosphate + Tetradecanoyl-phosphate (n-C14:0) => 1-tetradecanoyl-sn-glycerol 3-phosphate + H+ + Phosphate in the cytosol. Acyl-phosphate:glycerol-3-phosphate acyltransferase (C14:0), encoded by WP_036159043.1.
- 1-tetradecanoyl-sn-glycerol 3-phosphate + Myristoyl-ACP (n-C14:0ACP) => Acyl carrier protein + 1,2-ditetradecanoyl-sn-glycerol 3-phosphate in the cytosol. 1-tetradecanoyl-sn-glycerol 3-phosphate O-acyltransferase (n-C14:0) (EC 2.3.1.51), no gene assigned.
- CTP + H+ + 1,2-ditetradecanoyl-sn-glycerol 3-phosphate => CDP-1,2-ditetradecanoylglycerol + Diphosphate in the cytosol. CDP-diacylglycerol synthetase (n-C14:0) (EC 2.7.7.41), encoded by WP_036156236.1.
- CDP-1,2-ditetradecanoylglycerol + L-Serine => CMP + H+ + Phosphatidylserine (ditetradecanoyl, n-C14:0) in the cytosol. Phosphatidylserine syntase (n-C14:0), encoded by WP_036156719.1.
- H+ + Phosphatidylserine (ditetradecanoyl, n-C14:0) => CO2 + Phosphatidylethanolamine (ditetradecanoyl, n-C14:0) in the cytosol. Phosphatidylserine decarboxylase (n-C14:0), no gene assigned.
- H+ + Phosphate + Cis-tetradec-7-enoyl-[acyl-carrier protein] (n-C14:1) => Acyl carrier protein + Tetradecanoyl-phosphate (n-C14:1) in the cytosol. Acyl-(acyl carrier protein):phosphate acyltransferase (C14:1), encoded by WP_036151166.1.
- Glycerol 3-phosphate + Tetradecanoyl-phosphate (n-C14:1) => 1-tetradec-7-enoyl-sn-glycerol 3-phosphate + H+ + Phosphate in the cytosol. Acyl-phosphate:glycerol-3-phosphate acyltransferase (C14:1), encoded by WP_036159043.1.
- 1-tetradec-7-enoyl-sn-glycerol 3-phosphate + Cis-tetradec-7-enoyl-[acyl-carrier protein] (n-C14:1) => Acyl carrier protein + 1,2-ditetradec-7-enoyl-sn-glycerol 3-phosphate in the cytosol. 1-tetradec-7-enoyl-sn-glycerol 3-phosphate O-acyltransferase (n-C14:1) (EC 2.3.1.51), no gene assigned.
- H+ + Palmitoyl-ACP (n-C16:0ACP) + Phosphate => Acyl carrier protein + Hexadecanoyl-phosphate (n-C16:0) in the cytosol. Acyl-(acyl carrier protein):phosphate acyltransferase (C16:0), encoded by WP_036151166.1.
- Glycerol 3-phosphate + Hexadecanoyl-phosphate (n-C16:0) => 1-hexadecanoyl-sn-glycerol 3-phosphate + H+ + Phosphate in the cytosol. Acyl-phosphate:glycerol-3-phosphate acyltransferase (C16:0), encoded by WP_036159043.1.
- 1-hexadecanoyl-sn-glycerol 3-phosphate + Palmitoyl-ACP (n-C16:0ACP) => Acyl carrier protein + 1,2-dihexadecanoyl-sn-glycerol 3-phosphate in the cytosol. 1-hexadecanoyl-sn-glycerol 3-phosphate O-acyltransferase (n-C16:0) (EC 2.3.1.51), no gene assigned.
- CTP + H+ + 1,2-dihexadecanoyl-sn-glycerol 3-phosphate => CDP-1,2-dihexadecanoylglycerol + Diphosphate in the cytosol. CDP-diacylglycerol synthetase (n-C16:0) (EC 2.7.7.41), encoded by WP_036156236.1.
- CDP-1,2-dihexadecanoylglycerol + Glycerol 3-phosphate => CMP + H+ + Phosphatidylglycerophosphate (dihexadecanoyl, n-C16:0) in the cytosol. Phosphatidylglycerol synthase (n-C16:0) (EC 2.7.8.5), no gene assigned.
- H2O + Phosphatidylglycerophosphate (dihexadecanoyl, n-C16:0) => Phosphatidylglycerol (dihexadecanoyl, n-C16:0) + Phosphate in the cytosol. Phosphatidylglycerol phosphate phosphatase (n-C16:0) (EC 3.1.3.27), no gene assigned.
- H+ + Cis-hexadec-9-enoyl-[acyl-carrier protein] (n-C16:1) + Phosphate => Acyl carrier protein + Hexadecanoyl-phosphate (n-C16:1) in the cytosol. Acyl-(acyl carrier protein):phosphate acyltransferase (C16:1), encoded by WP_036151166.1.
- Glycerol 3-phosphate + Hexadecanoyl-phosphate (n-C16:1) => 1-hexadec-9-enoyl-sn-glycerol 3-phosphate + H+ + Phosphate in the cytosol. Acyl-phosphate:glycerol-3-phosphate acyltransferase (C16:1), encoded by WP_036159043.1.
- 1-hexadec-9-enoyl-sn-glycerol 3-phosphate + Cis-hexadec-9-enoyl-[acyl-carrier protein] (n-C16:1) => Acyl carrier protein + 1,2-dihexadec-9-enoyl-sn-glycerol 3-phosphate in the cytosol. 1-hexadec-7-enoyl-sn-glycerol 3-phosphate O-acyltransferase (n-C16:1) (EC 2.3.1.51), no gene assigned.
- H+ + Octadecanoyl-ACP (n-C18:0ACP) + Phosphate => Acyl carrier protein + Octadecanoyl-phosphate (n-C18:0) in the cytosol. Acyl-(acyl carrier protein):phosphate acyltransferase (C18:0), encoded by WP_036151166.1.
- Glycerol 3-phosphate + Octadecanoyl-phosphate (n-C18:0) => 1-octadecanoyl-sn-glycerol 3-phosphate + H+ + Phosphate in the cytosol. Acyl-phosphate:glycerol-3-phosphate acyltransferase (C18:0), encoded by WP_036159043.1.
- 1-octadecanoyl-sn-glycerol 3-phosphate + Octadecanoyl-ACP (n-C18:0ACP) => Acyl carrier protein + 1,2-dioctadecanoyl-sn-glycerol 3-phosphate in the cytosol. 1-octadecanoyl-sn-glycerol 3-phosphate O-acyltransferase (n-C18:0) (EC 2.3.1.51), no gene assigned.
- CTP + H+ + 1,2-dioctadecanoyl-sn-glycerol 3-phosphate => CDP-1,2-dioctadecanoylglycerol + Diphosphate in the cytosol. CDP-diacylglycerol synthetase (n-C18:0) (EC 2.7.7.41), encoded by WP_036156236.1.
- CDP-1,2-dioctadecanoylglycerol + L-Serine => CMP + H+ + Phosphatidylserine (dioctadecanoyl, n-C18:0) in the cytosol. Phosphatidylserine syntase (n-C18:0) (EC 2.7.8.8), encoded by WP_036156719.1.
- H+ + Phosphatidylserine (dioctadecanoyl, n-C18:0) => CO2 + Phosphatidylethanolamine (dioctadecanoyl, n-C18:0) in the cytosol. Phosphatidylserine decarboxylase (n-C18:0) (EC 4.1.1.65), no gene assigned.
- H+ + Cis-octadec-11-enoyl-[acyl-carrier protein] (n-C18:1) + Phosphate => Acyl carrier protein + Octadecanoyl-phosphate (n-C18:1) in the cytosol. Acyl-(acyl carrier protein):phosphate acyltransferase (C18:1), encoded by WP_036151166.1.
- Glycerol 3-phosphate + Octadecanoyl-phosphate (n-C18:1) => 1-octadec-11-enoyl-sn-glycerol 3-phosphate + H+ + Phosphate in the cytosol. Acyl-phosphate:glycerol-3-phosphate acyltransferase (C18:1), encoded by WP_036159043.1.
- 1-octadec-11-enoyl-sn-glycerol 3-phosphate + Cis-octadec-11-enoyl-[acyl-carrier protein] (n-C18:1) => Acyl carrier protein + 1,2-dioctadec-11-enoyl-sn-glycerol 3-phosphate in the cytosol. 1-octadec-7-enoyl-sn-glycerol 3-phosphate O-acyltransferase (n-C18:1) (EC 2.3.1.51), no gene assigned.
- CTP + H+ + 1,2-dioctadec-11-enoyl-sn-glycerol 3-phosphate => CDP-1,2-dioctadec-11-enoylglycerol + Diphosphate in the cytosol. CDP-diacylglycerol synthetase (n-C18:1) (EC 2.7.7.41), encoded by WP_036156236.1.
- CDP-1,2-dioctadec-11-enoylglycerol + L-Serine => CMP + H+ + Phosphatidylserine (dioctadec-11-enoyl, n-C18:1) in the cytosol. Phosphatidylserine syntase (n-C18:1) (EC 2.7.8.8), encoded by WP_036156719.1.
- H+ + Phosphatidylserine (dioctadec-11-enoyl, n-C18:1) => CO2 + Phosphatidylethanolamine (dioctadec-11-enoyl, n-C18:1) in the cytosol. Phosphatidylserine decarboxylase (n-C18:1) (EC 4.1.1.65), no gene assigned.
- Sn-Glycero-3-phosphocholine + H2O => Choline + Glycerol 3-phosphate + H+ in the cytosol. Glycerophosphodiester phosphodiesterase (Glycerophosphocholine) (EC 3.1.4.46), encoded by WP_036156022.1 or WP_036156952.1 or WP_036158217.1 or WP_036158561.1 or WP_081978027.1.
- Dodecanoyl-ACP (n-C12:0ACP) + Glycerol 3-phosphate => 1-dodecanoyl-sn-glycerol 3-phosphate + Acyl carrier protein in the cytosol. Glycerol-3-phosphate acyltransferase (C12:0) (EC 2.3.1.15), encoded by WP_036151166.1.
- Glycerol 3-phosphate + Myristoyl-ACP (n-C14:0ACP) => 1-tetradecanoyl-sn-glycerol 3-phosphate + Acyl carrier protein in the cytosol. Glycerol-3-phosphate acyltransferase (C14:0) (EC 2.3.1.15), encoded by WP_036151166.1.
- Glycerol 3-phosphate + Palmitoyl-ACP (n-C16:0ACP) => 1-hexadecanoyl-sn-glycerol 3-phosphate + Acyl carrier protein in the cytosol. Glycerol-3-phosphate acyltransferase (C16:0) (EC 2.3.1.15), encoded by WP_036151166.1 or WP_036159043.1.
- Glycerol 3-phosphate + Cis-hexadec-9-enoyl-[acyl-carrier protein] (n-C16:1) => 1-hexadec-9-enoyl-sn-glycerol 3-phosphate + Acyl carrier protein in the cytosol. Glycerol-3-phosphate acyltransferase (C16:1) (EC 2.3.1.15), encoded by WP_036151166.1 or WP_036159043.1.
- Glycerol 3-phosphate + Octadecanoyl-ACP (n-C18:0ACP) => 1-octadecanoyl-sn-glycerol 3-phosphate + Acyl carrier protein in the cytosol. Glycerol-3-phosphate acyltransferase (C18:0) (EC 2.3.1.15), encoded by WP_036151166.1 or WP_036159043.1.
- Glycerol 3-phosphate + Cis-octadec-11-enoyl-[acyl-carrier protein] (n-C18:1) => 1-octadec-11-enoyl-sn-glycerol 3-phosphate + Acyl carrier protein in the cytosol. Glycerol-3-phosphate acyltransferase (C18:1) (EC 2.3.1.15), encoded by WP_036151166.1 or WP_036159043.1.
- Glycerol 3-phosphate + Nicotinamide adenine dinucleotide <=> Dihydroxyacetone phosphate + H+ + Nicotinamide adenine dinucleotide - reduced in the cytosol. Glycerol-3-phosphate dehydrogenase (NAD) (EC 1.1.1.94), encoded by WP_036154452.1 or WP_036157107.1.
- Glycerol 3-phosphate + Menaquinone 7 => Dihydroxyacetone phosphate + Menaquinol 7 in the cytosol. Glycerol 3 phosphate dehydrogenase  menaquinone 7, encoded by WP_036158154.1.
- Glycerophosphoserine + H2O => Glycerol 3-phosphate + H+ + L-Serine in the cytosol. Glycerophosphodiester phosphodiesterase (Glycerophosphoserine) (EC 3.1.4.46), encoded by WP_036156022.1 or WP_036156952.1 or WP_036158561.1 or WP_081978027.1.
- Glycerophosphoglycerol + H2O => Glycerol + Glycerol 3-phosphate + H+ in the cytosol. Glycerophosphodiester phosphodiesterase (Glycerophosphoglycerol) (EC 3.1.4.46), encoded by WP_036156022.1 or WP_036156952.1 or WP_036158561.1 or WP_081978027.1.
- 2-tetradec-7-enoyl-sn-glycerol 3-phosphate + H2O => Glycerol 3-phosphate + 2 H+ + Tetradecenoate (n-C14:1) in the cytosol. Lysophospholipase L2 (2-acylglycerophosphotidate, n-C14:1) (EC 3.1.1.5), no gene assigned.
- 2-Acyl-sn-glycero-3-phosphoethanolamine (n-C14:1) + ATP + Tetradecenoate (n-C14:1) => AMP + Phosphatidylethanolamine (ditetradec-7-enoyl, n-C14:1) + Diphosphate in the cytosol. 2-acyl-glycerophospho-ethanolamine acyltransferase (n-C14:1), no gene assigned.
- 2-octadec-11-enoyl-sn-glycerol 3-phosphate + H2O => Glycerol 3-phosphate + 2 H+ + Octadecenoate (n-C18:1) in the cytosol. Lysophospholipase L2 (2-acylglycerophosphotidate, n-C18:1), no gene assigned.
- 2-Acyl-sn-glycero-3-phosphoethanolamine (n-C18:0) + H2O => Sn-Glycero-3-phosphoethanolamine + H+ + Octadecanoate (n-C18:0) in the cytosol. Lysophospholipase L2 (2-acylglycerophosphoethanolamine, n-C18:0) (EC 3.1.1.5), no gene assigned.
- Sn-Glycero-3-phosphoethanolamine + H2O => Ethanolamine + Glycerol 3-phosphate + H+ in the cytosol. Glycerophosphodiester phosphodiesterase (Glycerophosphoethanolamine) (EC 3.1.4.46), encoded by WP_036156022.1 or WP_036156952.1 or WP_036158217.1 or WP_036158561.1 or WP_081978027.1.
- 2-Acyl-sn-glycero-3-phosphoethanolamine (n-C18:1) + H2O => Sn-Glycero-3-phosphoethanolamine + H+ + Octadecenoate (n-C18:1) in the cytosol. Lysophospholipase L2 (2-acylglycerophosphoethanolamine, n-C18:1), no gene assigned.
- H2O + 1,2-ditetradec-7-enoyl-sn-glycerol 3-phosphate => 2-tetradec-7-enoyl-sn-glycerol 3-phosphate + Tetradecenoate (n-C14:1) in the periplasm. Phospholipase A1 (phosphatidate, n-C14:1) (periplasm) (EC 3.1.1.32), no gene assigned.
- H2O + 1,2-dioctadec-11-enoyl-sn-glycerol 3-phosphate => 2-octadec-11-enoyl-sn-glycerol 3-phosphate + Octadecenoate (n-C18:1) in the periplasm. Phospholipase A1 (phosphatidate, n-C18:1) (periplasm), no gene assigned.
- H2O + Phosphatidylethanolamine (ditetradec-7-enoyl, n-C14:1) => 2-Acyl-sn-glycero-3-phosphoethanolamine (n-C14:1) + H+ + Tetradecenoate (n-C14:1) in the periplasm. Phospholipase A1 (phosphatidylethanolamine, n-C14:1) (periplasm), no gene assigned.
- H2O + Phosphatidylethanolamine (dihexadecanoyl, n-C16:0) => 2-Acyl-sn-glycero-3-phosphoethanolamine (n-C16:0) + H+ + Hexadecanoate (n-C16:0) in the periplasm. Phospholipase A1 (phosphatidylethanolamine, n-C16:0) (periplasm) (EC 3.1.1.32), no gene assigned.
- H2O + Phosphatidylethanolamine (dihexadec-9enoyl, n-C16:1) => 2-Acyl-sn-glycero-3-phosphoethanolamine (n-C16:1) + H+ + Hexadecenoate (n-C16:1) in the periplasm. Phospholipase A1 (phosphatidylethanolamine, n-C16:1) (periplasm), no gene assigned.
- H2O + Phosphatidylethanolamine (dioctadecanoyl, n-C18:0) => 2-Acyl-sn-glycero-3-phosphoethanolamine (n-C18:0) + H+ + Octadecanoate (n-C18:0) in the periplasm. Phospholipase A1 (phosphatidylethanolamine, n-C18:0) (periplasm) (EC 3.1.1.32), no gene assigned.
- H2O + Phosphatidylethanolamine (dioctadec-11-enoyl, n-C18:1) => 2-Acyl-sn-glycero-3-phosphoethanolamine (n-C18:1) + H+ + Octadecenoate (n-C18:1) in the periplasm. Phospholipase A1 (phosphatidylethanolamine, n-C18:1) (periplasm), no gene assigned.
- H2O + Phosphatidylglycerol (ditetradecanoyl, n-C14:0) => 2-Acyl-sn-glycero-3-phosphoglycerol (n-C14:0) + H+ + Tetradecanoate (n-C14:0) in the periplasm. Phospholipase A1 (phosphatidylglycerol, n-C14:0) (periplasm), no gene assigned.
- H2O + 1,2-didodecanoyl-sn-glycerol 3-phosphate => 1-dodecanoyl-sn-glycerol 3-phosphate + Dodecanoate (n-C12:0) + H+ in the periplasm. Phospholipase A2 (phosphatidate, n-C12:0) (periplasm) (EC 3.1.1.4), no gene assigned.
- 1-dodecanoyl-sn-glycerol 3-phosphate + H2O => Dodecanoate (n-C12:0) + Glycerol 3-phosphate + H+ in the periplasm. Lysophospholipase L1 (2-acylglycerophosphotidate, n-C12:0) (periplasm) (EC 3.1.1.5), no gene assigned.
- H2O + 1,2-ditetradecanoyl-sn-glycerol 3-phosphate => 1-tetradecanoyl-sn-glycerol 3-phosphate + H+ + Tetradecanoate (n-C14:0) in the periplasm. Phospholipase A2 (phosphatidate, n-C14:0) (periplasm) (EC 3.1.1.4), no gene assigned.
- 1-tetradecanoyl-sn-glycerol 3-phosphate + H2O => Glycerol 3-phosphate + H+ + Tetradecanoate (n-C14:0) in the periplasm. Lysophospholipase L1 (2-acylglycerophosphotidate, n-C14:0) (periplasm) (EC 3.1.1.5), no gene assigned.
- H2O + 1,2-dihexadecanoyl-sn-glycerol 3-phosphate => 1-hexadecanoyl-sn-glycerol 3-phosphate + H+ + Hexadecanoate (n-C16:0) in the periplasm. Phospholipase A2 (phosphatidate, n-C16:0) (periplasm) (EC 3.1.1.4), no gene assigned.
- 1-hexadecanoyl-sn-glycerol 3-phosphate + H2O => Glycerol 3-phosphate + H+ + Hexadecanoate (n-C16:0) in the periplasm. Lysophospholipase L1 (2-acylglycerophosphotidate, n-C16:0) (periplasm) (EC 3.1.1.5), no gene assigned.
- H2O + 1,2-dihexadec-9-enoyl-sn-glycerol 3-phosphate => 1-hexadec-9-enoyl-sn-glycerol 3-phosphate + H+ + Hexadecenoate (n-C16:1) in the periplasm. Phospholipase A2 (phosphatidate, n-C16:1) (periplasm), no gene assigned.
- 1-hexadec-9-enoyl-sn-glycerol 3-phosphate + H2O => Glycerol 3-phosphate + H+ + Hexadecenoate (n-C16:1) in the periplasm. Lysophospholipase L1 (2-acylglycerophosphotidate, n-C16:1) (periplasm), no gene assigned.
- H2O + 1,2-dioctadecanoyl-sn-glycerol 3-phosphate => 1-octadecanoyl-sn-glycerol 3-phosphate + H+ + Octadecanoate (n-C18:0) in the periplasm. Phospholipase A2 (phosphatidate, n-C18:0) (periplasm) (EC 3.1.1.4), no gene assigned.
- 1-octadecanoyl-sn-glycerol 3-phosphate + H2O => Glycerol 3-phosphate + H+ + Octadecanoate (n-C18:0) in the periplasm. Lysophospholipase L1 (2-acylglycerophosphotidate, n-C18:0) (periplasm) (EC 3.1.1.5), no gene assigned.
- H2O + Phosphatidylethanolamine (didodecanoyl, n-C12:0) => 1-Acyl-sn-glycero-3-phosphoethanolamine (n-C12:0) + Dodecanoate (n-C12:0) + H+ in the periplasm. Phospholipase A2 (phosphatidylethanolamine, n-C12:0) (periplasm), no gene assigned.
- 1-Acyl-sn-glycero-3-phosphoethanolamine (n-C12:0) + H2O => Dodecanoate (n-C12:0) + Sn-Glycero-3-phosphoethanolamine + H+ in the periplasm. Lysophospholipase L1 (2-acylglycerophosphoethanolamine, n-C12:0) (periplasm), no gene assigned.
- H2O + Phosphatidylethanolamine (ditetradecanoyl, n-C14:0) => 1-Acyl-sn-glycero-3-phosphoethanolamine (n-C14:0) + H+ + Tetradecanoate (n-C14:0) in the periplasm. Phospholipase A2 (phosphatidylethanolamine, n-C14:0) (periplasm), no gene assigned.
- 1-Acyl-sn-glycero-3-phosphoethanolamine (n-C14:0) + H2O => Sn-Glycero-3-phosphoethanolamine + H+ + Tetradecanoate (n-C14:0) in the periplasm. Lysophospholipase L1 (2-acylglycerophosphoethanolamine, n-C14:0) (periplasm), no gene assigned.
- H2O + Phosphatidylglycerol (dihexadecanoyl, n-C16:0) => 1-Acyl-sn-glycero-3-phosphoglycerol (n-C16:0) + H+ + Hexadecanoate (n-C16:0) in the periplasm. Phospholipase A2 (phosphatidylglycerol, n-C16:0) (periplasm), no gene assigned.
- 1-Acyl-sn-glycero-3-phosphoglycerol (n-C16:0) + H2O => Glycerophosphoglycerol + H+ + Hexadecanoate (n-C16:0) in the periplasm. Lysophospholipase L1 (2-acylglycerophosphoglycerol, n-C16:0) (periplasm), no gene assigned.

Genes: WP_036151166.1, WP_036159043.1, WP_036156236.1, WP_036154452.1, WP_036157107.1, WP_036158154.1, WP_036156022.1, WP_036156952.1, WP_036158217.1, WP_036158561.1, WP_081978027.1, WP_036156719.1